Pathway: Glyoxylate and dicarboxylate metabolism - Acidovorax ebreus
KEGG pathway dia00630
Organism: Acidovorax ebreus (Prokaryotes > Bacteria > Betaproteobacteria > Diaphorobacter)
The steps and any description are KEGG's general ones. This genome's genes are matched to them by orthology.
Class: Metabolism > Carbohydrate metabolism

Glyoxylate cycle (module M00012, complete in this genome):
(1) Acetyl-CoA + Oxaloacetate <=> Citrate. Citrate + CoA <=> Acetyl-CoA + H2O + Oxaloacetate (R00351, EC 2.3.3.1). Catalysed by citrate synthase: Dtpsy_2288.
(2) Citrate <=> cis-Aconitate. Citrate <=> cis-Aconitate + H2O (R01325, EC 4.2.1.3). Catalysed by aconitate hydratase: Dtpsy_1066; aconitate hydratase 2 / 2-methylisocitrate dehydratase: Dtpsy_2277.
(3) cis-Aconitate <=> Isocitrate. Isocitrate <=> cis-Aconitate + H2O (R01900, EC 4.2.1.3). Catalysed by aconitate hydratase: Dtpsy_1066; aconitate hydratase 2 / 2-methylisocitrate dehydratase: Dtpsy_2277.
(4) Isocitrate => Glyoxylate. Isocitrate <=> Succinate + Glyoxylate (R00479, EC 4.1.3.1). Catalysed by isocitrate/methylisocitrate lyase: Dtpsy_1447.
(5) Acetyl-CoA + Glyoxylate <=> (S)-Malate. (S)-Malate + CoA <=> Acetyl-CoA + H2O + Glyoxylate (R00472, EC 2.3.3.9). Catalysed by malate synthase: Dtpsy_0327.
(6) (S)-Malate <=> Oxaloacetate. (S)-Malate + NAD+ <=> Oxaloacetate + NADH + H+ (R00342, EC 1.1.1.37). Catalysed by malate dehydrogenase: Dtpsy_2281.

Photorespiration (module M00532, partly present):
(1) D-Ribulose 1,5-bisphosphate => 2-Phosphoglycolate + 3-Phospho-D-glycerate. Reaction R03140. No gene is listed for this step.
(2) 2-Phosphoglycolate => Glycolate. 2-Phosphoglycolate + H2O <=> Glycolate + Orthophosphate (R01334, EC 3.1.3.18). Catalysed by phosphoglycolate phosphatase: Dtpsy_0352, Dtpsy_2641.
(3) Glycolate + Oxygen <=> Glyoxylate + Hydrogen peroxide (R00475, EC 1.1.3.15). Catalysed by glycolate dehydrogenase FAD-linked subunit: Dtpsy_0417; glycolate dehydrogenase FAD-binding subunit: Dtpsy_0184; glycolate dehydrogenase iron-sulfur subunit: Dtpsy_0186.
(4) Hydrogen peroxide => Oxygen. 2 Hydrogen peroxide <=> Oxygen + 2 H2O (R00009, EC 1.11.1.6). Catalysed by catalase: Dtpsy_2662, Dtpsy_1759.
(5) From the product of step 3: Glyoxylate + L-Glutamate => 2-Oxoglutarate + Glycine. Glycine + 2-Oxoglutarate <=> Glyoxylate + L-Glutamate (R00372, EC 2.6.1.44). Catalysed by alanine-glyoxylate transaminase / serine-glyoxylate transaminase / serine-pyruvate transaminase: Dtpsy_0414.
  Alternative to step 5: Glyoxylate => Glycine. L-Alanine + Glyoxylate <=> Pyruvate + Glycine (R00369, EC 2.6.1.44). Catalysed by alanine-glyoxylate transaminase / serine-glyoxylate transaminase / serine-pyruvate transaminase: Dtpsy_0414.
(6) Glycine => L-Serine. 5,10-Methylenetetrahydrofolate + Glycine + H2O <=> Tetrahydrofolate + L-Serine (R00945, EC 2.1.2.1). Catalysed by glycine hydroxymethyltransferase: Dtpsy_2044.
(7) L-Serine + Glyoxylate <=> Hydroxypyruvate + Glycine (R00588, EC 2.6.1.45). Catalysed by alanine-glyoxylate transaminase / serine-glyoxylate transaminase / serine-pyruvate transaminase: Dtpsy_0414.
(8) Hydroxypyruvate => D-Glycerate. D-Glycerate + NAD+ <=> Hydroxypyruvate + NADH + H+ (R01388, EC 1.1.1.81). Catalysed by glyoxylate/hydroxypyruvate/2-ketogluconate reductase: Dtpsy_1370; glyoxylate/hydroxypyruvate reductase: Dtpsy_3039. Alternatively: D-Glycerate + NADP+ <=> Hydroxypyruvate + NADPH + H+ (R01392, EC 1.1.1.79, 1.1.1.81). Catalysed by glyoxylate/hydroxypyruvate/2-ketogluconate reductase: Dtpsy_1370; glyoxylate/hydroxypyruvate reductase: Dtpsy_3039.
(9) D-Glycerate => 3-Phospho-D-glycerate. Reaction R01514. No gene is listed for this step.
(10) From the product of step 7: Glycine => Ammonia. Glycine + Tetrahydrofolate + NAD+ <=> 5,10-Methylenetetrahydrofolate + Ammonia + CO2 + NADH + H+ (R01221, EC 1.4.1.27). Catalysed by glycine cleavage system P protein (glycine dehydrogenase): Dtpsy_1739; dihydrolipoyl dehydrogenase: Dtpsy_1629, Dtpsy_1659, Dtpsy_1904, Dtpsy_1140; glycine cleavage system T protein (aminomethyltransferase): Dtpsy_1741; glycine cleavage system H protein: Dtpsy_1740.

Propanoyl-CoA metabolism, propanoyl-CoA => succinyl-CoA (module M00741, partly present):
(1) Propanoyl-CoA => (S)-Methylmalonyl-CoA. ATP + Propanoyl-CoA + HCO3- <=> ADP + Orthophosphate + (S)-Methylmalonyl-CoA (R01859, EC 6.4.1.3). Catalysed by propionyl-CoA carboxylase alpha subunit: Dtpsy_1853; propionyl-CoA carboxylase beta subunit: Dtpsy_1851.
(2) (S)-Methylmalonyl-CoA => (R)-Methylmalonyl-CoA. Reaction R02765. No gene is listed for this step.
(3) (R)-Methylmalonyl-CoA <=> Succinyl-CoA (R00833, EC 5.4.99.2). Catalysed by methylmalonyl-CoA mutase: Dtpsy_1849.

Further reactions:
  Acetyl-CoA => Acetoacetyl-CoA. 2 Acetyl-CoA <=> CoA + Acetoacetyl-CoA (R00238, EC 2.3.1.9). Catalysed by acetyl-CoA C-acetyltransferase: Dtpsy_0032, Dtpsy_0142, Dtpsy_1682, Dtpsy_1734, Dtpsy_1542, Dtpsy_3054, Dtpsy_2019, Dtpsy_3019.
  Acetoacetyl-CoA => (R)-3-Hydroxybutanoyl-CoA. (R)-3-Hydroxybutanoyl-CoA + NADP+ <=> Acetoacetyl-CoA + NADPH + H+ (R01977, EC 1.1.1.36). Catalysed by acetoacetyl-CoA reductase: Dtpsy_1310, Dtpsy_1895.
  Formate <=> CO2. Formate + NAD+ <=> H+ + CO2 + NADH (R00519, EC 1.17.1.9). Catalysed by formate dehydrogenase major subunit: Dtpsy_2791, Dtpsy_2797; formate dehydrogenase iron-sulfur subunit: Dtpsy_2790; formate dehydrogenase subunit gamma: Dtpsy_2788; formate dehydrogenase beta subunit: Dtpsy_2798.
  Glycolate <=> Glyoxylate. Glycolate + NADP+ <=> Glyoxylate + NADPH + H+ (R00465, EC 1.1.1.79). Catalysed by glyoxylate/hydroxypyruvate/2-ketogluconate reductase: Dtpsy_1370; glyoxylate/hydroxypyruvate reductase: Dtpsy_3039.
  Glycolate => Glyoxylate. Glycolate + Acceptor <=> Glyoxylate + Reduced acceptor (R00476, EC 1.1.99.14). Catalysed by glycolate dehydrogenase FAD-linked subunit: Dtpsy_0417; glycolate dehydrogenase FAD-binding subunit: Dtpsy_0184; glycolate dehydrogenase iron-sulfur subunit: Dtpsy_0186.
  L-Glutamate => L-Glutamine. ATP + L-Glutamate + Ammonia <=> ADP + Orthophosphate + L-Glutamine (R00253, EC 6.3.1.2). Catalysed by glutamine synthetase: Dtpsy_1109.
  D-Glycerate => 2-Phospho-D-glycerate. D-Glycerate + ATP <=> 2-Phospho-D-glycerate + ADP (R08572, EC 2.7.1.165). Catalysed by glycerate 2-kinase: Dtpsy_2145; glycerate 2-kinase: Dtpsy_1042.
  Acetate => Acetyl-CoA. ATP + Acetate + CoA <=> AMP + Diphosphate + Acetyl-CoA (R00235, EC 6.2.1.1). Catalysed by acetyl-CoA synthetase: Dtpsy_0983.
  4-Hydroxy-2-oxoglutarate <=> Pyruvate + Glyoxylate (R00470, EC 4.1.3.42). Catalysed by 2-dehydro-3-deoxyphosphogluconate aldolase / (4S)-4-hydroxy-2-oxoglutarate aldolase: Dtpsy_1871.
  N-Formylderivatives => Formate. N-Formyl-L-glutamate + H2O <=> Formate + L-Glutamate (R00525, EC 3.5.1.68). Catalysed by N-formylglutamate deformylase: Dtpsy_2038.
  N-Formylderivatives => Formate. 10-Formyltetrahydrofolate + H2O <=> Formate + Tetrahydrofolate (R00944, EC 3.5.1.10). Catalysed by formyltetrahydrofolate deformylase: Dtpsy_0419.
  N-Formylderivatives => Formate. L-Formylkynurenine + H2O <=> Formate + L-Kynurenine (R01959, EC 3.5.1.9). Catalysed by arylformamidase: Dtpsy_2438.
  meso-Tartaric acid <=> 2-Hydroxy-3-oxosuccinate. meso-Tartaric acid + NAD+ <=> 2-Hydroxy-3-oxosuccinate + NADH + H+ (R02545, EC 1.1.1.93). Catalysed by tartrate dehydrogenase/decarboxylase / D-malate dehydrogenase: Dtpsy_1040, Dtpsy_2349.
  (R,R)-Tartaric acid <=> 2-Hydroxy-3-oxosuccinate. (R,R)-Tartaric acid + NAD+ <=> 2-Hydroxy-3-oxosuccinate + NADH + H+ (R06180, EC 1.1.1.93). Catalysed by tartrate dehydrogenase/decarboxylase / D-malate dehydrogenase: Dtpsy_1040, Dtpsy_2349.

Modules complete in this genome:
  Glyoxylate cycle (M00012)
  Glycine cleavage system (M00621)
